A KEGG organism pathway
Organism: Gasterosteus aculeatus (three-spined stickleback) (Eukaryotes > Animals > Fishes > other Teleostei)
Projected from a reference pathway through KEGG orthologs, so not all of it need apply to this organism.

## Reaction sequence 1
(1) Glycine => 5-Aminolevulinate. Succinyl-CoA + Glycine <=> 5-Aminolevulinate + CoA + CO2 (R00830, EC 2.3.1.37). Catalysed by 5-aminolevulinate synthase: 120828861, alas2 (120829692), alas1 (120835380).
(2) 5-Aminolevulinate => Porphobilinogen. 2 5-Aminolevulinate <=> Porphobilinogen + 2 H2O (R00036, EC 4.2.1.24). Catalysed by porphobilinogen synthase: alad (120831529).
(3) Porphobilinogen => Hydroxymethylbilane. 4 Porphobilinogen + H2O <=> Hydroxymethylbilane + 4 Ammonia (R00084, EC 2.5.1.61). Catalysed by hydroxymethylbilane synthase: 120825269.
(4) Hydroxymethylbilane => Uroporphyrinogen III. Hydroxymethylbilane <=> Uroporphyrinogen III + H2O (R03165, EC 4.2.1.75). Catalysed by uroporphyrinogen-III synthase: uros (120819375).
(5) Uroporphyrinogen III => Coproporphyrinogen III. Uroporphyrinogen III <=> Coproporphyrinogen III + 4 CO2 (R03197, EC 4.1.1.37). Catalysed by uroporphyrinogen decarboxylase: urod (120816258).
(6) Coproporphyrinogen III => Protoporphyrinogen IX. Coproporphyrinogen III + Oxygen <=> Protoporphyrinogen IX + 2 CO2 + 2 H2O (R03220, EC 1.3.3.3). Catalysed by coproporphyrinogen III oxidase: cpox (120823959).
(7) Protoporphyrinogen IX => Protoporphyrin. Protoporphyrinogen IX + 3 Oxygen <=> Protoporphyrin + 3 Hydrogen peroxide (R03222, EC 1.3.3.4). Catalysed by protoporphyrinogen/coproporphyrinogen III oxidase: ppox (120810751).
(8) Protoporphyrin => Heme. Protoporphyrin + Fe2+ <=> Heme + 2 H+ (R00310, EC 4.98.1.1). Catalysed by protoporphyrin/coproporphyrin ferrochelatase: fech (120832332).

## Reaction sequence 2 (genes listed for only part of it)
(1) L-Glutamyl-tRNA(Glu) => (S)-4-Amino-5-oxopentanoate. Reaction R04109. No gene is listed for this step.
(2) (S)-4-Amino-5-oxopentanoate => 5-Aminolevulinate. Reaction R02272. No gene is listed for this step.
(3) 5-Aminolevulinate => Porphobilinogen. Reaction R00036 (alad), as in step 2 of reaction sequence 1.
(4) Porphobilinogen => Hydroxymethylbilane. Reaction R00084 (120825269), as in step 3 of reaction sequence 1.
(5) Hydroxymethylbilane => Uroporphyrinogen III. Reaction R03165 (uros), as in step 4 of reaction sequence 1.
(6) Uroporphyrinogen III => Coproporphyrinogen III. Reaction R03197 (urod), as in step 5 of reaction sequence 1.
(7) Coproporphyrinogen III => Coproporphyrin III. Coproporphyrinogen III + 3 Oxygen <=> Coproporphyrin III + 3 Hydrogen peroxide (R04178, EC 1.3.3.15). Catalysed by protoporphyrinogen/coproporphyrinogen III oxidase: ppox.
(8) Coproporphyrin III => Fe-coproporphyrin III. Fe-coproporphyrin III + 2 H+ <=> Coproporphyrin III + Fe2+ (R11329, EC 4.99.1.9). Catalysed by protoporphyrin/coproporphyrin ferrochelatase: fech.
(9) Fe-coproporphyrin III => Heme. Reaction R11522. No gene is listed for this step.

## Further reactions
* L-Glutamate => L-Glutamyl-tRNA(Glu). tRNA(Glu) + L-Glutamate + ATP <=> L-Glutamyl-tRNA(Glu) + Diphosphate + AMP (R05578, EC 6.1.1.17). Catalysed by glutamyl-tRNA synthetase: ears2 (120825425); bifunctional glutamyl/prolyl-tRNA synthetase: 120833983.
* Cob(II)yrinate a,c diamide => Adenosyl cobyrinate a,c diamide. 2 ATP + 2 Cob(II)yrinate a,c diamide + [Reduced NADPH---hemoprotein reductase] <=> 2 Triphosphate + 2 Adenosyl cobyrinate a,c diamide + [Oxidized NADPH---hemoprotein reductase] (R12184, EC 2.5.1.17). Catalysed by cob(I)alamin adenosyltransferase: mmab (120830904).
* Cob(I)yrinate a,c diamide => Adenosyl cobyrinate a,c diamide. Cob(I)yrinate a,c diamide + ATP <=> Adenosyl cobyrinate a,c diamide + Triphosphate (R05220, EC 2.5.1.17). Catalysed by cob(I)alamin adenosyltransferase: mmab.
* Uroporphyrinogen I => Coproporphyrinogen I. Uroporphyrinogen I <=> Coproporphyrinogen I + 4 CO2 (R04972, EC 4.1.1.37). Catalysed by uroporphyrinogen decarboxylase: urod.
* Heme <=> Biliverdin + Fe2+. Heme + 3 [Reduced NADPH---hemoprotein reductase] + 3 Oxygen <=> Biliverdin + CO + Fe2+ + 3 [Oxidized NADPH---hemoprotein reductase] + 3 H2O (R00311, EC 1.14.14.18). Catalysed by heme oxygenase 1: 120825069, hmox1a (120828368); heme oxygenase 2: hmox2b (120827581).
* Fe2+ => Fe3+. Oxygen + 4 Fe2+ + 4 H+ <=> 4 Fe3+ + 2 H2O (R00078, EC 1.16.3.1). Catalysed by ferritin heavy chain: zgc:56095 (120819139), 120827220, 120827221, 120827222, 120831199; ceruloplasmin: 120823823; hephaestin: 120821670.
* Biliverdin => Bilirubin. Bilirubin + NAD+ <=> Biliverdin + NADH + H+ (R02391, EC 1.3.1.24). Catalysed by biliverdin reductase: blvra (120816012); biliverdin reductase / flavin reductase: blvrb (120829425).
* Bilirubin => Bilirubin beta-diglucuronide. 2 UDP-glucuronate + Bilirubin <=> 2 UDP + Bilirubin beta-diglucuronide (R02389, EC 2.4.1.17). Catalysed by glucuronosyltransferase: 120808586, 120810740, 120816255, 120819012, 120822215, 120822216, ugt5d1 (120822381), 120830157, 120830378, 120833860, 120833874, 120833886.
* Bilirubin beta-diglucuronide => D-Urobilinogen. Bilirubin beta-diglucuronide + 2 H2O + 3 Reduced acceptor <=> D-Urobilinogen + 2 D-Glucuronate + 3 Acceptor (R04979, EC 3.2.1.31). Catalysed by beta-glucuronidase: gusb (120821344).
* Biliverdin => Bilirubin. Bilirubin + NADP+ <=> Biliverdin + NADPH + H+ (R02393, EC 1.3.1.24). Catalysed by biliverdin reductase: blvra; biliverdin reductase / flavin reductase: blvrb.
* Heme => Cytochrome c. Cytochrome c <=> Apocytochrome c + Heme (R02480, EC 4.4.1.17). Catalysed by cytochrome c heme-lyase: 120811810.
* Heme => Heme O. Heme + H2O + trans,trans-Farnesyl diphosphate <=> Heme O + Diphosphate (R07411, EC 2.5.1.141). Catalysed by heme o synthase: 120819549.
* Heme O => Heme A. Heme O + H2O + 2 Acceptor <=> Heme A + 2 Reduced acceptor (R07412, EC 1.17.99.9). Catalysed by heme a synthase: 120820193.
* Cob(I)alamin => Cobamide coenzyme. ATP + Cob(I)alamin <=> Triphosphate + Cobamide coenzyme (R01492, EC 2.5.1.17). Catalysed by cob(I)alamin adenosyltransferase: mmab.
* Cobinamide => Adenosyl cobinamide. ATP + Cobinamide <=> Triphosphate + Adenosyl cobinamide (R07268, EC 2.5.1.17). Catalysed by cob(I)alamin adenosyltransferase: mmab.

Name of this pathway: Porphyrin metabolism - Gasterosteus aculeatus (three-spined stickleback)
KEGG pathway gat00860
Class: Metabolism > Metabolism of cofactors and vitamins

## Modules complete in this genome
* Heme biosynthesis, animals and fungi, glycine => heme (M00868)
